Pathway: ECM-receptor interaction - Trichomycterus rosablanca
KEGG pathway trn04512
Organism: Trichomycterus rosablanca (Eukaryotes > Animals > Fishes > Siluriformes)
Genes are placed on KEGG's reference pathway by orthology. The organism may not use every step.
Class: Environmental Information Processing > Signaling molecules and interaction

## Interactions and regulation (reference wiring, genes placed by orthology)
* col1a1a group (col1a1a, col1a1b, col1a2, col2a1b, col2a1a, col4a6, col4a5, col4a2, col4a1, col4a4, col4a3, col6a4a, col6a2, col6a1, col9a2, col9a1b, col9a1a, col9a3, 134302251 [COL4A], 134302252 [COL4A], 134314732 [COL6A], 134324026 [COL6A], 134309424 [COL9A]) activates itga1.
* lamc1 group (lamc1, lamb1a, lamb1b, lama1, lama2, lama5, lama4, lamb2, lamb2l, lamb3, lamc2, lamc3, si:ch211-241e1.3, 134319372 [LAMB4]) activates itga1.
* col1a1a group activates itga2.2.
* lamc1 group activates itga2.2.
* vtnb/vtna activates itga8.
* tnr/tnn/tncb activates itga8.
* The complex of npnta + frem1a group (frem1a, frem1b, frem2a, frem2b) + fras1 activates itga8.
* vtnb/vtna activates the complex of itgav + itgb3b/itgb3a.
* vwf activates the complex of itgav + itgb3b/itgb3a.
* col1a1a group activates cd44b.
* cd44b is linked to Hyaluronic acid via Hyaluronic acid.
* lamc1 group activates cd44b.
* col1a1a group activates sdc4.
* chad activates itga2.2.
* lamc1 group activates itga3a/itga3b.
* reln activates itga3a/itga3b.
* thbs1b group (thbs1b, thbs3b, thbs3a, thbs2b, thbs4b, comp, thbs4a, 134325588 [THBS1]) activates itga3a/itga3b.
* col1a1a group activates itga3a/itga3b.
* tnr/tnn/tncb activates itga9.
* col1a1a group activates itga9.
* lamc1 group activates itga9.
* tnr/tnn/tncb activates the complex of itgav + itgb3b/itgb3a.
* thbs1b group activates the complex of itgav + itgb3b/itgb3a.
* vtnb/vtna activates the complex of itga2b + itgb3b/itgb3a.
* vwf activates the complex of itga2b + itgb3b/itgb3a.
* thbs1b group activates the complex of itga2b + itgb3b/itgb3a.
* thbs1b group activates sdc4.
* tnr/tnn/tncb activates sdc4.
* lamc1 group activates sv2a group (sv2a, sv2bb, sv2ba, sv2ca, 134330287 [SV2]).
* col1a1a group activates itga10.
* col1a1a group activates itga11a/itga11b.
* vtnb/vtna activates the complex of itgav + itgb5.
* thbs1b group activates cd36.
* vwf activates the complex of gp9 + gp1bb + 134333829 [GP1BA] + 134331868 [GP5].
* lamc1 group activates itga6a/itga6b.
* vtnb/vtna activates itgav.
* tnr/tnn/tncb activates the complex of itgb6 + itgav.
* col1a1a group activates the complex of itgb8 + itgav.
* lamc1 group activates the complex of itgb8 + itgav.
* lamc1 group activates dag1/134317831 [DAG1].
* agrn activates dag1/134317831 [DAG1].
* hspg2 activates dag1/134317831 [DAG1].
* lamc1 group activates itga7.
* vtnb/vtna activates the complex of itgb8 + itgav.
* lamc1 group activates the complex of itgb4 + itga6a/itga6b.
* hmmr is linked to Hyaluronic acid via Hyaluronic acid.

## Genes
* vwf (134323655): von Willebrand factor [K03900]
* thbs3b (134303689): thrombospondin 2/3/4/5 [K04659]
* thbs3a (134310766): thrombospondin 2/3/4/5 [K04659]
* thbs2b (134321891): thrombospondin 2/3/4/5 [K04659]
* thbs4b (134330119): thrombospondin 2/3/4/5 [K04659]
* comp (134331620): thrombospondin 2/3/4/5 [K04659]
* thbs4a (134335051): thrombospondin 2/3/4/5 [K04659]
* lamc1 (134312193): laminin, gamma 1 [K05635]
* lamb1a (134310623): laminin, beta 1 [K05636]
* lamb1b (134316244): laminin, beta 1 [K05636]
* lama1 (134309858): laminin, alpha 1/2 [K05637]
* lama2 (134320408): laminin, alpha 1/2 [K05637]
* col1a1a (134300158): collagen type I alpha [K06236]
* col1a1b (134321199): collagen type I alpha [K06236]
* col1a2 (134332420): collagen type I alpha [K06236]
* 134302251: collagen type IV alpha [K06237]
* 134302252: collagen type IV alpha [K06237]
* col4a6 (134312365): collagen type IV alpha [K06237]
* col4a5 (134312366): collagen type IV alpha [K06237]
* col4a2 (134324651): collagen type IV alpha [K06237]
* col4a1 (134324683): collagen type IV alpha [K06237]
* col4a4 (134334105): collagen type IV alpha [K06237]
* col4a3 (134334389): collagen type IV alpha [K06237]
* col6a4a (134310671): collagen type VI alpha [K06238]
* 134314732: collagen type VI alpha [K06238]
* 134324026: collagen type VI alpha [K06238]
* col6a2 (134331402): collagen type VI alpha [K06238]
* col6a1 (134331787): collagen type VI alpha [K06238]
* si:ch211-241e1.3 (134312459): laminin, alpha 3/5 [K06240]
* lama5 (134333986): laminin, alpha 3/5 [K06240]
* lama4 (134320386): laminin, alpha 4 [K06241]
* lamb2 (134333105): laminin, beta 2 [K06243]
* lamb2l (134333869): laminin, beta 2 [K06243]
* lamb3 (134301689): laminin, beta 3 [K06244]
* 134319372: laminin, beta 4 [K06245]
* lamc2 (134311378): laminin, gamma 2 [K06246]
* lamc3 (134303723): laminin, gamma 3 [K06247]
* chad (134321863): chondroadherin [K06248]
* reln (134322765): reelin [K06249; EC 3.4.21.-]
* vtnb (134330554): vitronectin [K06251]
* vtna (134334141): vitronectin [K06251]
* tnr (134312188): tenascin [K06252]
* tnn (134312189): tenascin [K06252]
* tncb (134335041): tenascin [K06252]
* agrn (134333684): agrin [K06254]
* hspg2 (134333288): basement membrane-specific heparan sulfate proteoglycan core protein [K06255]
* cd44b (134320312): CD44 antigen [K06256]
* sv2a (134300904): MFS transporter, VNT family, synaptic vesicle glycoprotein 2 [K06258]
* sv2bb (134319215): MFS transporter, VNT family, synaptic vesicle glycoprotein 2 [K06258]
* 134330287: MFS transporter, VNT family, synaptic vesicle glycoprotein 2 [K06258]
* sv2ba (134331358): MFS transporter, VNT family, synaptic vesicle glycoprotein 2 [K06258]
* sv2ca (134335200): MFS transporter, VNT family, synaptic vesicle glycoprotein 2 [K06258]
* cd36 (134325188): CD36 antigen [K06259]
* 134331868: platelet glycoprotein V [K06260]
* 134333829: platelet glycoprotein Ib alpha chain [K06261]
* gp1bb (134317980): platelet glycoprotein Ib beta chain [K06262]
* gp9 (134333836): platelet glycoprotein IX [K06263]
* dag1 (134301772): dystroglycan 1 [K06265]
* 134317831: dystroglycan 1 [K06265]
* hmmr (134318831): hyaluronan-mediated motility receptor [K06267]
* itga2b (134336156): integrin alpha 2B [K06476]
* itga1 (134332126): integrin alpha 1 [K06480]
* itga2.2 (134332385): integrin alpha 2 [K06481]
* itga3a (134300276): integrin alpha 3 [K06482]
* itga3b (134321564): integrin alpha 3 [K06482]
* itga4 (134324326): integrin alpha 4 [K06483]
* itga5 (134333737): integrin alpha 5 [K06484]
* itga6a (134324748): integrin alpha 6 [K06485]
* itga6b (134328227): integrin alpha 6 [K06485]
* itgav (134324414): integrin alpha V [K06487]
* itgb3b (134321716): integrin beta 3 [K06493]
* itgb3a (134335912): integrin beta 3 [K06493]
* itgb4 (134318472): integrin beta 4 [K06525]
* itga7 (134301490): integrin alpha 7 [K06583]
* itga8 (134300820): integrin alpha 8 [K06584]
* itga9 (134314979): integrin alpha 9 [K06585]
* itga10 (134310812): integrin alpha 10 [K06586]
* itga11a (134304013): integrin alpha 11 [K06587]
* itga11b (134321225): integrin alpha 11 [K06587]
* itgb5 (134324704): integrin beta 5 [K06588]
* itgb6 (134331107): integrin beta 6 [K06589]
* itgb7 (134316616): integrin beta 7 [K06590]
* itgb8 (134309169): integrin beta 8 [K06591]
* npnta (134314637): nephronectin [K06824]
* col9a2 (134300900): collagen type IX alpha [K08131]
* 134309424: collagen type IX alpha [K08131]
* col9a1b (134326332): collagen type IX alpha [K08131]
* col9a1a (134331193): collagen type IX alpha [K08131]
* col9a3 (134333213): collagen type IX alpha [K08131]
* sdc4 (134316968): syndecan 4 [K16338]
* thbs1b (134320115): thrombospondin 1 [K16857]
* 134325588: thrombospondin 1 [K16857]
* col2a1b (134301717): collagen type II alpha [K19719]
* col2a1a (134318186): collagen type II alpha [K19719]
* fras1 (134335419): extracelluar matrix protein FRAS1 [K23379]
* frem1a (134311539): FRAS1-related extracelluar matrix protein 1/2 [K23380]
* frem1b (134331324): FRAS1-related extracelluar matrix protein 1/2 [K23380]
* frem2a (134332224): FRAS1-related extracelluar matrix protein 1/2 [K23380]
* frem2b (134334861): FRAS1-related extracelluar matrix protein 1/2 [K23380]
